Organism: Setaria italica
Source: MapMan bin assignment (PLAZA 5.0)

Genes assigned to this bin (2):
- Seita.3G044400
- Seita.1G117800

MapMan bin: RNA biosynthesis > RNA polymerase III-dependent transcription > transcription factor (TFIIIa)
Identifier: 15.4.2
Parent bin: RNA biosynthesis > RNA polymerase III-dependent transcription
